Pantothenate/CoA biosynthesis in Candidatus Bandiella numerosa

Genome GCF_029981845.1 (Alphaproteobacteria); 4 of 13 orthologous groups present.

- PanD, Aspartate 1-decarboxylase (COG0853; EC 4.1.1.11): N3Z17_RS04290 (WP_282471502.1, 141 aa)
  L-aspartate + H(+) = beta-alanine + CO2
- CoaBC, Phosphopantothenoylcysteine synthetase (COG0452; EC 4.1.1.36;EC 6.3.2.5): N3Z17_RS00245 (WP_282472024.1, 387 aa)
  N-[(R)-4-phosphopantothenoyl]-L-cysteine + H(+) = (R)-4'-phosphopantetheine + CO2; (R)-4'-phosphopantothenate + L-cysteine + CTP = N-[(R)-4-phosphopantothenoyl]-L-cysteine + CMP + diphosphate + H(+)
- CoaD, Phosphopantetheine adenylyltransferase (COG0669; EC 2.7.7.3): N3Z17_RS05375 (WP_282471695.1, 165 aa)
  (R)-4'-phosphopantetheine + ATP + H(+) = 3'-dephospho-CoA + diphosphate
- CoaE, Dephospho-CoA kinase (COG0237; EC 2.7.1.24): N3Z17_RS06825 (WP_282471967.1, 210 aa)
  3'-dephospho-CoA + ATP = ADP + CoA + H(+)
Not found in this genome: PanB (COG0413), PanE (COG1893), GadA (COG0076), PanC (COG0414), aPPS (COG1701), CoaA (COG1072), PanK (COG5146), PoK (COG1829), CAB4 (COG1019)
